Target: Xcr1
Organism: Mus musculus (translated from human by orthology)
Identifier: Q9R0M1
Protein name: Chemokine XC receptor 1

Regulation collected from pathway and interaction resources:
Xcl1 (Lymphotactin) activates Xcr1 [CellCall, CellChatDB, CellPhoneDB, CellTalkDB, DLRP, Fantom5, Guide2Pharma, HINT, HPMR, HPRD, ICELLNET, InnateDB, KEGG, Kirouac2010, Ramilowski2015, SIGNOR, Wang, connectomeDB2020, iTALK, scConnect; PMID 11446740, 9632725, 10699158, 19556286, 25497737, 22633458, 10518929]
Cxcl1 (Growth-regulated alpha protein) activates Xcr1 [CellCall, CellTalkDB, Fantom5, HPMR, Ramilowski2015, Wang, connectomeDB2020, iTALK; PMID 10518929, 10679309]
Cxcl2 (C-X-C motif chemokine 2) activates Xcr1 [CellCall, CellTalkDB, Fantom5, HPMR, Ramilowski2015, Wang, connectomeDB2020, iTALK; PMID 10518929, 10679309]
Signalling regulators without a cited paper, each activates Xcr1: Ccl1, Ccl11, Ccl12, Ccl17, Ccl19, Ccl20, Ccl21a, Ccl21b, Ccl22, Ccl24, Ccl25, Ccl26, Ccl27, Ccl27a, Ccl28, Ccl3, Ccl4, Ccl7, Ccl9, Cxcl10, Cxcl12, Cxcl13, Cxcl14, Cxcl16, Cxcl5, Cxcl9, Grk1, Grk2, Grk3, Grk4, Grk5, Grk6, Pf4, Ppbp [Wang]
E2f4 (Transcription factor E2F4) regulates transcription of Xcr1 [HTRIdb; PMID 17531812]